Thiamine metabolism in Staphylococcus simulans ACS 120 V Sch1
Subsystem of AGORA2 Staphylococcus simulans ACS 120 V Sch1, a genome-scale metabolic model of Staphylococcus simulans ACS 120 V Sch1, version 2.01. It holds 16 reactions and 25 genes.

1. 4-amino-5-hydroxymethyl-2-methylpyrimidine synthetase
   5-amino-1-(5-phospho-D-ribosyl)imidazole + H2O => 4-Amino-5-hydroxymethyl-2-methylpyrimidine + glycolaldehyde + 0.5 O2 + phosphate  (cytosol)
   Genes: g.28050.CDS.2010 or g.28050.CDS.2374

2. hydroxymethylpyrimidine kinase (ATP), EC 2.7.1.49
   4-Amino-5-hydroxymethyl-2-methylpyrimidine + ATP => 4-Amino-2-methyl-5-phosphomethylpyrimidine + ADP + H+  (cytosol)
   Genes: 883166.5.peg.1839 or 883166.5.peg.2240

3. phosphomethylpyrimidine kinase, EC 2.7.4.7
   4-Amino-2-methyl-5-phosphomethylpyrimidine + ATP => 2-Methyl-4-amino-5-hydroxymethylpyrimidine diphosphate + ADP  (cytosol)
   Genes: 883166.5.2240_18.peg

4. thiamine-phosphate diphosphorylase, EC 2.5.1.3
   2-Methyl-4-amino-5-hydroxymethylpyrimidine diphosphate + 4-Methyl-5-(2-phosphoethyl)-thiazole + H+ => Diphosphate + Thiamin monophosphate  (cytosol)
   Genes: 883166.5.peg.2238 or 883166.5.peg.414

5. thiamine-phosphate kinase, EC 2.7.4.16
   ATP + Thiamin monophosphate => ADP + Thiamine diphosphate  (cytosol)
   Genes: g.28050.CDS.1522

6. Thiamine-phosphate diphosphorylase
   2-Methyl-4-amino-5-hydroxymethylpyrimidine diphosphate + 4-Methyl-5-[2-(phosphonooxy)ethyl]-1,3-thiazole-2-carboxylate + 2 H+ <=> CO2 + Diphosphate + Thiamin monophosphate  (cytosol)
   Genes: 883166.5.2238_5.peg or 883166.5.414_5.peg

7. 4-amino-2-methyl-5-phosphomethylpyrimidine synthetase
   5-amino-1-(5-phospho-D-ribosyl)imidazole + H2O + NAD+ => 4-Amino-2-methyl-5-phosphomethylpyrimidine + 2 Formate + 3 H+ + NADH  (cytosol)
   Genes: 883166.5.peg.2419 or 883166.5.peg.2420

8. 4-amino-2-methyl-5-phosphomethylpyrimidine synthetase
   5-amino-1-(5-phospho-D-ribosyl)imidazole + S-Adenosyl-L-methionine => 4-Amino-2-methyl-5-phosphomethylpyrimidine + carbon monoxide + 5-Deoxyadenosine + Formate + 2 H+ + L-methionine  (cytosol)
   Genes: 883166.5.2419_16.peg or 883166.5.2420_16.peg

9. Glycine oxidase, EC 1.4.3.19
   Glycine + O2 => Hydrogen peroxide + Iminoglycine  (cytosol)
   Genes: 883166.5.415.peg

10. Thiazole synthase
   1-deoxy-D-xylulose 5-phosphate + Iminoglycine + Thiocarboxy-[ThiS protein] <=> 2-[(2R,5Z)-2-Carboxy-4-methylthiazol-5(2H)-ylidene]ethyl phosphate + 2 H2O + H+ + [ThiS protein]  (cytosol)
   Genes: 883166.5.417.peg

11. GLYO1
   Glycine + H2O + O2 => glyoxylate + Hydrogen peroxide + Ammonium  (cytosol)
   Genes: g.28050.CDS.167

12. tRNA uracil 4-sulfurtransferase
   Adenylyl-[ThiS protein] + S-sulfanylcysteine-[IscS protein] + NADPH <=> AMP + HS-[IscS protein] + NADP+ + Thiocarboxy-[ThiS protein]  (cytosol)
   Genes: 883166.5.1661_20.peg

13. thiazole phosphate synthesis
   ATP + L-cysteine + 1-deoxy-D-xylulose 5-phosphate + L-tyrosine => 4-Hydroxy-benzyl alcohol + 4-Methyl-5-(2-phosphoethyl)-thiazole + L-alanine + AMP + CO2 + H2O + H+ + Diphosphate  (cytosol)
   Genes: 883166.5.peg.417

14. Thiamin Pyrophosphokinase (Ec 2.7.6.2)
   ATP + Thiamin => AMP + H+ + Thiamine diphosphate  (cytosol)
   Genes: g.28050.CDS.1454

15. thiaminase, EC 3.5.99.2
   H2O + Thiamin => 4-Amino-5-hydroxymethyl-2-methylpyrimidine + 4-Methyl-5-(2-hydroxyethyl)-thiazole + H+  (cytosol)
   Genes: (g.28050.CDS.2410 or g.28050.CDS.757) or (g.28050.CDS.448 or g.28050.CDS.1636)

16. hydroxyethylthiazole kinase, EC 2.7.1.50
   4-Methyl-5-(2-hydroxyethyl)-thiazole + ATP => 4-Methyl-5-(2-phosphoethyl)-thiazole + ADP + H+  (cytosol)
   Genes: g.28050.CDS.2397